Organism: Pisciglobus halotolerans. Proteins placed by automatic annotation (unreviewed entries).

Member: purine-nucleoside phosphorylase (EC 2.4.2.1). Genes: SAMN04489868_11832 (A0A1I3CHM2)
  a purine 2'-deoxy-D-ribonucleoside + phosphate = a purine nucleobase + 2-deoxy-alpha-D-ribose 1-phosphate [RHEA:36431]

Pathway: purine nucleoside salvage (purine metabolism) in Pisciglobus halotolerans.
